Pathway: Nitrogen metabolism - Candidatus Nitronauta litoralis
KEGG pathway nli00910
Organism: Candidatus Nitronauta litoralis (Prokaryotes > Bacteria > Nitrospinota > Nitronauta)
Derived from the reference map by orthology, which does not show that the pathway is active here.
Only part of this genome's gene assignments is listed here.
Class: Metabolism > Energy metabolism

The biological process of the nitrogen cycle is a complex interplay among different microorganisms catalyzing different reactions, where nitrogen is found in various oxidation states ranging from +5 in nitrate to -3 in ammonia. The core nitrogen cycle involves four reduction pathways and two oxidation pathways. Nitrogen fixation is the process of reducing atmospheric molecular nitrogen to ammonia, a biologically useful reduced form incorporated into amino acids and other vital compounds. The ability of fixing atmospheric nitrogen by the nitrogenase enzyme complex is present in restricted prokaryotes (diazotrophs). The other reduction pathways are assimilatory nitrate reduction and dissimilatory nitrate reduction both for conversion to ammonia, and denitrification. Denitrification is a respiration in which nitrate or nitrite is reduced as a terminal electron acceptor under low oxygen or anoxic conditions, producing gaseous nitrogen compounds (N2, NO and N2O) to the atmosphere. The two oxidation pathways are nitrification and anaerobic ammonium oxidation (anammox). Nitrification is the oxidation of ammonia (NH3) with oxygen into nitrite followed by the oxidation of nitrite into nitrate. The first step is performed by ammonia-oxidizing microorganisms (e.g., Nitrosomonas and Nitrosococcus) and the second step by nitrite-oxidizing microorganisms (e.g., Nitrobacter). Anammox is a biochemical process of oxidizing ammonium (NH4+) into dinitrogen gas (N2) using nitrite as an electron acceptor. It occurs in the anammoxosome, a membrane bound compartment inside the cytoplasm, of anammox bacteria (e.g., Planctomycetes).

Assimilatory nitrate reduction, nitrate => ammonia (module M00531, partly present):
Step 1: Nitrate <=> Nitrite. Nitrite + Acceptor + H2O <=> Nitrate + Reduced acceptor (R00798, EC 1.7.99.-). Catalysed by nitrate reductase / nitrite oxidoreductase, alpha subunit: G3M70_05445, G3M70_16335; nitrate reductase / nitrite oxidoreductase, beta subunit: G3M70_05440, G3M70_17940.
Step 2: Nitrite => Ammonia. Ammonia + 2 H2O + 6 Oxidized ferredoxin <=> Nitrite + 6 Reduced ferredoxin + 6 H+ (R00790, EC 1.7.7.1). Catalysed by ferredoxin-nitrite reductase: G3M70_17630.

Further reactions:
Nitrite => Nitric oxide. Nitric oxide + H2O + Ferricytochrome c <=> Nitrite + Ferrocytochrome c + H+ (R00783, EC 1.7.2.1). Catalysed by nitrite reductase (NO-forming): nirK (G3M70_03300), nirK (G3M70_06510).
Nitrite => Nitric oxide. Nitric oxide + H2O + Oxidized azurin <=> Nitrite + Reduced azurin + H+ (R00785, EC 1.7.2.1). Catalysed by nitrite reductase (NO-forming): nirK.
Nitrate => Nitrite. Nitrate + Hydroquinone <=> Nitrite + Quinone + H2O (R09497, EC 1.7.5.1). Catalysed by nitrate reductase / nitrite oxidoreductase, alpha subunit: G3M70_05445, G3M70_16335; nitrate reductase / nitrite oxidoreductase, beta subunit: G3M70_05440, G3M70_17940.
Carbamoyl phosphate => Carbamate. ATP + Carbamate <=> ADP + Carbamoyl phosphate (R01395, EC 2.7.2.2). Catalysed by carbamate kinase: G3M70_06780.
Ammonia => L-Glutamine. ATP + L-Glutamate + Ammonia <=> ADP + Orthophosphate + L-Glutamine (R00253, EC 6.3.1.2). Catalysed by glutamine synthetase: glnA (G3M70_04270).
L-Glutamate <=> Ammonia. L-Glutamate + NAD+ + H2O <=> 2-Oxoglutarate + Ammonia + NADH + H+ (R00243, EC 1.4.1.3). Catalysed by glutamate dehydrogenase (NAD(P)+): G3M70_06740, G3M70_09030, G3M70_16515.
L-Glutamate <=> Ammonia. L-Glutamate + NADP+ + H2O <=> 2-Oxoglutarate + Ammonia + NADPH + H+ (R00248, EC 1.4.1.13, 1.4.1.3, 1.4.1.4). Catalysed by glutamate dehydrogenase (NAD(P)+): G3M70_06740, G3M70_09030, G3M70_16515; glutamate dehydrogenase (NADP+): gdhA (G3M70_10750); glutamate synthase (NADPH) large chain: gltB (G3M70_14125); glutamate synthase (NADPH) small chain: gltA (G3M70_06765), G3M70_14130.
L-Glutamine => L-Glutamate. 2 L-Glutamate + NADP+ <=> L-Glutamine + 2-Oxoglutarate + NADPH + H+ (R00114, EC 1.4.1.13). Catalysed by glutamate synthase (NADPH) large chain: gltB; glutamate synthase (NADPH) small chain: gltA, G3M70_14130.
CO2 => HCO3-. HCO3- + H+ <=> CO2 + H2O (R10092, EC 4.2.1.1). Catalysed by carbonic anhydrase: G3M70_13635; carbonic anhydrase: G3M70_06500.
